A KEGG organism pathway
Organism: Clostridium innocuum (Prokaryotes > Bacteria > Clostridia > Clostridium)
Derived from the reference map by orthology, which does not show that the pathway is active here.

[Reaction sequence 1]
Step 1: Chorismate => Anthranilate. Chorismate + Ammonia <=> Anthranilate + Pyruvate + H2O (R00985, EC 4.1.3.27). Catalysed by anthranilate synthase component I: G4D55_17370; anthranilate synthase component II: G4D55_17375. Alternatively: Chorismate + L-Glutamine <=> Anthranilate + Pyruvate + L-Glutamate (R00986, EC 4.1.3.27). Catalysed by anthranilate synthase component I: G4D55_17370; anthranilate synthase component II: G4D55_17375.
Step 2: Anthranilate <=> N-(5-Phospho-D-ribosyl)anthranilate. N-(5-Phospho-D-ribosyl)anthranilate + Diphosphate <=> Anthranilate + 5-Phospho-alpha-D-ribose 1-diphosphate (R01073, EC 2.4.2.18). Catalysed by anthranilate phosphoribosyltransferase: trpD (G4D55_17380).
Step 3: N-(5-Phospho-D-ribosyl)anthranilate <=> 1-(2-Carboxyphenylamino)-1-deoxy-D-ribulose 5-phosphate (R03509, EC 5.3.1.24). Catalysed by phosphoribosylanthranilate isomerase: G4D55_17390.
Step 4: 1-(2-Carboxyphenylamino)-1-deoxy-D-ribulose 5-phosphate <=> Indoleglycerol phosphate. 1-(2-Carboxyphenylamino)-1-deoxy-D-ribulose 5-phosphate <=> Indoleglycerol phosphate + CO2 + H2O (R03508, EC 4.1.1.48). Catalysed by indole-3-glycerol phosphate synthase: trpC (G4D55_17385).
Step 5: Indoleglycerol phosphate <=> L-Tryptophan. L-Serine + Indoleglycerol phosphate <=> L-Tryptophan + D-Glyceraldehyde 3-phosphate + H2O (R02722, EC 4.2.1.20). Catalysed by tryptophan synthase alpha chain: G4D55_17400; tryptophan synthase beta chain: trpB (G4D55_17395).

[Reaction sequence 2 (genes listed for only part of it)]
Step 1: Phosphoenolpyruvate + D-Erythrose 4-phosphate => 2-Dehydro-3-deoxy-D-arabino-heptonate 7-phosphate. Phosphoenolpyruvate + D-Erythrose 4-phosphate + H2O <=> 2-Dehydro-3-deoxy-D-arabino-heptonate 7-phosphate + Orthophosphate (R01826, EC 2.5.1.54). Catalysed by 3-deoxy-7-phosphoheptulonate synthase: aroF (G4D55_00330), aroF (G4D55_10535).
Step 2: 2-Dehydro-3-deoxy-D-arabino-heptonate 7-phosphate => 3-Dehydroquinate. 2-Dehydro-3-deoxy-D-arabino-heptonate 7-phosphate <=> 3-Dehydroquinate + Orthophosphate (R03083, EC 4.2.3.4). Catalysed by 3-dehydroquinate synthase: aroB (G4D55_00340).
Step 3: 3-Dehydroquinate <=> 3-Dehydroshikimate. 3-Dehydroquinate <=> 3-Dehydroshikimate + H2O (R03084, EC 4.2.1.10). Catalysed by 3-dehydroquinate dehydratase I: G4D55_10580; 3-dehydroquinate dehydratase II: G4D55_19485.
Step 4: 3-Dehydroshikimate <=> Shikimate. Reaction R02413. No gene is listed for this step.
Step 5: Shikimate => Shikimate 3-phosphate. Reaction R02412. No gene is listed for this step.
Step 6: Shikimate 3-phosphate <=> 5-O-(1-Carboxyvinyl)-3-phosphoshikimate. Phosphoenolpyruvate + Shikimate 3-phosphate <=> Orthophosphate + 5-O-(1-Carboxyvinyl)-3-phosphoshikimate (R03460, EC 2.5.1.19). Catalysed by 3-phosphoshikimate 1-carboxyvinyltransferase: aroA (G4D55_00325).
Step 7: 5-O-(1-Carboxyvinyl)-3-phosphoshikimate => Chorismate. 5-O-(1-Carboxyvinyl)-3-phosphoshikimate <=> Chorismate + Orthophosphate (R01714, EC 4.2.3.5). Catalysed by chorismate synthase: aroC (G4D55_00335).

[Reaction sequence 3]
Step 1: Chorismate <=> Prephenate (R01715, EC 5.4.99.5). Catalysed by chorismate mutase: G4D55_16120; chorismate mutase / prephenate dehydratase: G4D55_00345.
Step 2: Prephenate => Phenylpyruvate. Prephenate <=> Phenylpyruvate + H2O + CO2 (R01373, EC 4.2.1.51). Catalysed by chorismate mutase / prephenate dehydratase: G4D55_00345.
Step 3: Phenylpyruvate <=> L-Phenylalanine. L-Phenylalanine + 2-Oxoglutarate <=> Phenylpyruvate + L-Glutamate (R00694, EC 2.6.1.9). Catalysed by histidinol-phosphate aminotransferase: hisC (G4D55_05760).

[Reaction sequence 4]
Step 1: Chorismate <=> Prephenate. Reaction R01715 (G4D55_16120, G4D55_00345), as in step 1 of reaction sequence 3.
Step 2: Prephenate <=> 3-(4-Hydroxyphenyl)pyruvate. Prephenate + NAD+ <=> 3-(4-Hydroxyphenyl)pyruvate + CO2 + NADH + H+ (R01728, EC 1.3.1.12). Catalysed by prephenate dehydrogenase: G4D55_00320.
Step 3: 3-(4-Hydroxyphenyl)pyruvate <=> L-Tyrosine. L-Tyrosine + 2-Oxoglutarate <=> 3-(4-Hydroxyphenyl)pyruvate + L-Glutamate (R00734, EC 2.6.1.9). Catalysed by histidinol-phosphate aminotransferase: hisC.

[Further reactions]
- L-Arogenate => L-Phenylalanine. L-Arogenate <=> L-Phenylalanine + H2O + CO2 (R00691, EC 4.2.1.51). Catalysed by chorismate mutase / prephenate dehydratase: G4D55_00345.
- Indoleglycerol phosphate <=> Indole. Indoleglycerol phosphate <=> Indole + D-Glyceraldehyde 3-phosphate (R02340, EC 4.2.1.20). Catalysed by tryptophan synthase alpha chain: G4D55_17400; tryptophan synthase beta chain: trpB.
- Indole => L-Tryptophan. L-Serine + Indole <=> L-Tryptophan + H2O (R00674, EC 4.2.1.20). Catalysed by tryptophan synthase alpha chain: G4D55_17400; tryptophan synthase beta chain: trpB.

This pathway is Phenylalanine, tyrosine and tryptophan biosynthesis - Clostridium innocuum.
KEGG pathway ciu00400
Class: Metabolism > Amino acid metabolism

[Modules complete in this genome]
- Tryptophan biosynthesis, chorismate => tryptophan (M00023)
